D-alanine biosynthesis in Flavobacterium reichenbachii

Class: Amino-acid biosynthesis. Proteins placed by automatic annotation (unreviewed entries).

Sub-pathway: D-alanine from L-alanine
Step 1 of 1: alanine racemase (EC 5.1.1.1). Genes: IW19_17345 (A0A085ZRU7)
  L-alanine = D-alanine [RHEA:20249]
